(R)-pantothenate biosynthesis in Secundilactobacillus odoratitofui DSM 19909 = JCM 15043

Class: Cofactor biosynthesis. Proteins placed by automatic annotation (unreviewed entries).

Sub-pathway: (R)-pantoate from 3-methyl-2-oxobutanoate
Step 2 of 2: 2-dehydropantoate 2-reductase (EC 1.1.1.169). Genes: FD04_GL001430 (A0A0R1LPB6), FD04_GL000235 (A0A0R1LST7), FD04_GL001720 (A0A0R1LZA2)
  (R)-pantoate + NADP(+) = 2-dehydropantoate + NADPH + H(+) [RHEA:16233]
